# Pantothenate and CoA biosynthesis - Paludihabitans sp. MB14-C6
KEGG pathway palm00770
Organism: Paludihabitans sp. MB14-C6 (Prokaryotes > Bacteria > Clostridia > Paludihabitans)
Genes are placed on KEGG's reference pathway by orthology. The organism may not use every step.
Class: Metabolism > Metabolism of cofactors and vitamins

## Coenzyme A biosynthesis, pantothenate => CoA (module M00120, partly present)
Step 1: Pantothenate => D-4'-Phosphopantothenate. ATP + Pantothenate <=> ADP + D-4'-Phosphopantothenate (R03018, EC 2.7.1.33). Catalysed by type III pantothenate kinase: RBG61_08745.
Step 2: D-4'-Phosphopantothenate => (R)-4'-Phosphopantothenoyl-L-cysteine. Reaction R04230 or R04231. No gene is listed for this step.
Step 3: (R)-4'-Phosphopantothenoyl-L-cysteine => Pantetheine 4'-phosphate. Reaction R03269. No gene is listed for this step.
Step 4: Pantetheine 4'-phosphate <=> Dephospho-CoA. ATP + Pantetheine 4'-phosphate <=> Diphosphate + Dephospho-CoA (R03035, EC 2.7.7.3). Catalysed by pantetheine-phosphate adenylyltransferase: coaD (RBG61_02770).
Step 5: Dephospho-CoA => CoA. ATP + Dephospho-CoA <=> ADP + CoA (R00130, EC 2.7.1.24). Catalysed by dephospho-CoA kinase: coaE (RBG61_09740).

## Further reactions
- L-Valine <=> 3-Methyl-2-oxobutanoic acid. L-Valine + 2-Oxoglutarate <=> 3-Methyl-2-oxobutanoic acid + L-Glutamate (R01214, EC 2.6.1.42). Catalysed by branched-chain amino acid aminotransferase: RBG61_06805.
- 3-Aminopropanal => beta-Alanine. 3-Aminopropanal + NAD+ + H2O <=> beta-Alanine + NADH + H+ (R00904, EC 1.2.1.3). Catalysed by aldehyde dehydrogenase (NAD+): RBG61_09075.
- Pantetheine 4'-phosphate <=> Dephospho-CoA. Dephospho-CoA + H2O <=> Pantetheine 4'-phosphate + AMP (R03036, EC 3.6.1.9). Catalysed by nucleoside triphosphate diphosphatase: mazG (RBG61_03080).
- CoA + Apo-[acyl-carrier protein] => Acyl-carrier protein + Adenosine 3',5'-bisphosphate. CoA + Apo-[acyl-carrier protein] <=> Adenosine 3',5'-bisphosphate + Acyl-carrier protein (R01625, EC 2.7.8.7). Catalysed by holo-[acyl-carrier protein] synthase: acpS (RBG61_09000).
- Pyruvate => (S)-2-Acetolactate. (S)-2-Acetolactate + CO2 <=> 2 Pyruvate (R00226, EC 2.2.1.6). Catalysed by acetolactate synthase I/II/III large subunit: ilvB (RBG61_08855); acetolactate synthase I/III small subunit: ilvN (RBG61_08850).
- Pantetheine => Pantetheine 4'-phosphate. ATP + Pantetheine <=> ADP + Pantetheine 4'-phosphate (R02971, EC 2.7.1.33). Catalysed by type III pantothenate kinase: RBG61_08745.
- N-((R)-Pantothenoyl)-L-cysteine => (R)-4'-Phosphopantothenoyl-L-cysteine. ATP + N-((R)-Pantothenoyl)-L-cysteine <=> ADP + (R)-4'-Phosphopantothenoyl-L-cysteine (R04391, EC 2.7.1.33). Catalysed by type III pantothenate kinase: RBG61_08745.
